L-homocysteine biosynthesis in Desulfomicrobium baculatum DSM 4028

Class: Amino-acid biosynthesis. Proteins placed by automatic annotation (unreviewed entries).

Sub-pathway: L-homocysteine from S-adenosyl-L-homocysteine
Step 1 of 1: adenosylhomocysteinase (EC 3.13.2.1). Genes: ahcY (Dbac_2304, C7LQI3)
  S-adenosyl-L-homocysteine + H2O = L-homocysteine + adenosine [RHEA:21708]
